A KEGG organism pathway
Organism: Kribbella sp. CA-293567 (Prokaryotes > Bacteria > Actinomycetota > Kribbella)
Genes are placed on KEGG's reference pathway by orthology. The organism may not use every step.
Only part of this genome's gene assignments is listed here.

## Reactions
  Nitrite => Ammonia. Ammonia + 3 NAD+ + 2 H2O <=> Nitrite + 3 NADH + 3 H+ (R00787, EC 1.7.1.15). Catalysed by nitrite reductase (NADH) large subunit: nirB (OX958_29430); nitrite reductase (NADH) small subunit: nirD (OX958_29425).
  Ammonia => L-Glutamine. ATP + L-Glutamate + Ammonia <=> ADP + Orthophosphate + L-Glutamine (R00253, EC 6.3.1.2). Catalysed by glutamine synthetase: OX958_29910.
  L-Glutamate <=> Ammonia. L-Glutamate + NADP+ + H2O <=> 2-Oxoglutarate + Ammonia + NADPH + H+ (R00248, EC 1.4.1.13). Catalysed by glutamate synthase (NADPH) large chain: gltB (OX958_20705).
  L-Glutamine => L-Glutamate. 2 L-Glutamate + NADP+ <=> L-Glutamine + 2-Oxoglutarate + NADPH + H+ (R00114, EC 1.4.1.13). Catalysed by glutamate synthase (NADPH) large chain: gltB.
  CO2 => HCO3-. HCO3- + H+ <=> CO2 + H2O (R10092, EC 4.2.1.1). Catalysed by carbonic anhydrase: OX958_18715; carbonic anhydrase: OX958_07190.
  Nitrile => Ammonia. Nitrile + 2 H2O <=> Carboxylate + Ammonia (R00540, EC 3.5.5.1). Catalysed by nitrilase: OX958_20500.

The pathway described above: Nitrogen metabolism - Kribbella sp. CA-293567
KEGG pathway kri00910
Class: Metabolism > Energy metabolism

The biological process of the nitrogen cycle is a complex interplay among different microorganisms catalyzing different reactions, where nitrogen is found in various oxidation states ranging from +5 in nitrate to -3 in ammonia. The core nitrogen cycle involves four reduction pathways and two oxidation pathways. Nitrogen fixation is the process of reducing atmospheric molecular nitrogen to ammonia, a biologically useful reduced form incorporated into amino acids and other vital compounds. The ability of fixing atmospheric nitrogen by the nitrogenase enzyme complex is present in restricted prokaryotes (diazotrophs). The other reduction pathways are assimilatory nitrate reduction and dissimilatory nitrate reduction both for conversion to ammonia, and denitrification. Denitrification is a respiration in which nitrate or nitrite is reduced as a terminal electron acceptor under low oxygen or anoxic conditions, producing gaseous nitrogen compounds (N2, NO and N2O) to the atmosphere. The two oxidation pathways are nitrification and anaerobic ammonium oxidation (anammox). Nitrification is the oxidation of ammonia (NH3) with oxygen into nitrite followed by the oxidation of nitrite into nitrate. The first step is performed by ammonia-oxidizing microorganisms (e.g., Nitrosomonas and Nitrosococcus) and the second step by nitrite-oxidizing microorganisms (e.g., Nitrobacter). Anammox is a biochemical process of oxidizing ammonium (NH4+) into dinitrogen gas (N2) using nitrite as an electron acceptor. It occurs in the anammoxosome, a membrane bound compartment inside the cytoplasm, of anammox bacteria (e.g., Planctomycetes).
